A KEGG organism pathway
Organism: Sulfodiicoccus acidiphilus (Prokaryotes > Archaea > Thermoproteota > Sulfodiicoccus)
The steps and any description are KEGG's general ones. This genome's genes are matched to them by orthology.

## Reaction sequence 1
1) Phosphoenolpyruvate + D-Erythrose 4-phosphate => 2-Dehydro-3-deoxy-D-arabino-heptonate 7-phosphate. Phosphoenolpyruvate + D-Erythrose 4-phosphate + H2O <=> 2-Dehydro-3-deoxy-D-arabino-heptonate 7-phosphate + Orthophosphate (R01826, EC 2.5.1.54). Catalysed by 3-deoxy-7-phosphoheptulonate synthase: HS1genome_0247.
2) 2-Dehydro-3-deoxy-D-arabino-heptonate 7-phosphate => 3-Dehydroquinate. 2-Dehydro-3-deoxy-D-arabino-heptonate 7-phosphate <=> 3-Dehydroquinate + Orthophosphate (R03083, EC 4.2.3.4). Catalysed by 3-dehydroquinate synthase: HS1genome_0248.
3) 3-Dehydroquinate <=> 3-Dehydroshikimate. 3-Dehydroquinate <=> 3-Dehydroshikimate + H2O (R03084, EC 4.2.1.10). Catalysed by 3-dehydroquinate dehydratase I: HS1genome_0253.
4) 3-Dehydroshikimate <=> Shikimate. Shikimate + NADP+ <=> 3-Dehydroshikimate + NADPH + H+ (R02413, EC 1.1.1.25). Catalysed by shikimate dehydrogenase: HS1genome_0249.
5) Shikimate => Shikimate 3-phosphate. ATP + Shikimate <=> ADP + Shikimate 3-phosphate (R02412, EC 2.7.1.71). Catalysed by shikimate kinase: HS1genome_0251.
6) Shikimate 3-phosphate <=> 5-O-(1-Carboxyvinyl)-3-phosphoshikimate. Phosphoenolpyruvate + Shikimate 3-phosphate <=> Orthophosphate + 5-O-(1-Carboxyvinyl)-3-phosphoshikimate (R03460, EC 2.5.1.19). Catalysed by 3-phosphoshikimate 1-carboxyvinyltransferase: HS1genome_0252.
7) 5-O-(1-Carboxyvinyl)-3-phosphoshikimate => Chorismate. 5-O-(1-Carboxyvinyl)-3-phosphoshikimate <=> Chorismate + Orthophosphate (R01714, EC 4.2.3.5). Catalysed by chorismate synthase: HS1genome_0250.

## Reaction sequence 2
1) Chorismate => Anthranilate. Chorismate + Ammonia <=> Anthranilate + Pyruvate + H2O (R00985, EC 4.1.3.27). Catalysed by anthranilate synthase component I: HS1genome_1093; anthranilate synthase component II: HS1genome_1094. Alternatively: Chorismate + L-Glutamine <=> Anthranilate + Pyruvate + L-Glutamate (R00986, EC 4.1.3.27). Catalysed by anthranilate synthase component I: HS1genome_1093; anthranilate synthase component II: HS1genome_1094.
2) Anthranilate <=> N-(5-Phospho-D-ribosyl)anthranilate. N-(5-Phospho-D-ribosyl)anthranilate + Diphosphate <=> Anthranilate + 5-Phospho-alpha-D-ribose 1-diphosphate (R01073, EC 2.4.2.18). Catalysed by anthranilate phosphoribosyltransferase: HS1genome_1091.
3) N-(5-Phospho-D-ribosyl)anthranilate <=> 1-(2-Carboxyphenylamino)-1-deoxy-D-ribulose 5-phosphate (R03509, EC 5.3.1.24). Catalysed by phosphoribosylanthranilate isomerase: HS1genome_1092.
4) 1-(2-Carboxyphenylamino)-1-deoxy-D-ribulose 5-phosphate <=> Indoleglycerol phosphate. 1-(2-Carboxyphenylamino)-1-deoxy-D-ribulose 5-phosphate <=> Indoleglycerol phosphate + CO2 + H2O (R03508, EC 4.1.1.48). Catalysed by indole-3-glycerol phosphate synthase: HS1genome_1095.
5) Indoleglycerol phosphate <=> L-Tryptophan. L-Serine + Indoleglycerol phosphate <=> L-Tryptophan + D-Glyceraldehyde 3-phosphate + H2O (R02722, EC 4.2.1.20). Catalysed by tryptophan synthase alpha chain: HS1genome_1090; tryptophan synthase beta chain: HS1genome_1089.

## Reaction sequence 3
1) Chorismate <=> Prephenate (R01715, EC 5.4.99.5). Catalysed by chorismate mutase / prephenate dehydrogenase: HS1genome_0246.
2) Prephenate => Phenylpyruvate. Prephenate <=> Phenylpyruvate + H2O + CO2 (R01373, EC 4.2.1.51). Catalysed by prephenate dehydratase: HS1genome_0069.
3) Phenylpyruvate <=> L-Phenylalanine. L-Phenylalanine + 2-Oxoglutarate <=> Phenylpyruvate + L-Glutamate (R00694, EC 2.6.1.1, 2.6.1.9). Catalysed by aspartate aminotransferase: HS1genome_0432, HS1genome_1096; histidinol-phosphate aminotransferase: HS1genome_2375.

## Reaction sequence 4
1) Chorismate <=> Prephenate. Reaction R01715 (HS1genome_0246), as in step 1 of reaction sequence 3.
2) Prephenate <=> 3-(4-Hydroxyphenyl)pyruvate. Prephenate + NAD+ <=> 3-(4-Hydroxyphenyl)pyruvate + CO2 + NADH + H+ (R01728, EC 1.3.1.12). Catalysed by chorismate mutase / prephenate dehydrogenase: HS1genome_0246.
3) 3-(4-Hydroxyphenyl)pyruvate <=> L-Tyrosine. L-Tyrosine + 2-Oxoglutarate <=> 3-(4-Hydroxyphenyl)pyruvate + L-Glutamate (R00734, EC 2.6.1.1, 2.6.1.9). Catalysed by aspartate aminotransferase: HS1genome_0432, HS1genome_1096; histidinol-phosphate aminotransferase: HS1genome_2375.

## Further reactions
L-Arogenate => L-Phenylalanine. L-Arogenate <=> L-Phenylalanine + H2O + CO2 (R00691, EC 4.2.1.51). Catalysed by prephenate dehydratase: HS1genome_0069.
Indoleglycerol phosphate <=> Indole. Indoleglycerol phosphate <=> Indole + D-Glyceraldehyde 3-phosphate (R02340, EC 4.2.1.20). Catalysed by tryptophan synthase alpha chain: HS1genome_1090; tryptophan synthase beta chain: HS1genome_1089.
Indole => L-Tryptophan. L-Serine + Indole <=> L-Tryptophan + H2O (R00674, EC 4.2.1.20). Catalysed by tryptophan synthase alpha chain: HS1genome_1090; tryptophan synthase beta chain: HS1genome_1089.
6-Deoxy-5-ketofructose 1-phosphate + L-Aspartate 4-semialdehyde => 2-Amino-3,7-dideoxy-D-threo-hept-6-ulosonic acid. L-Aspartate 4-semialdehyde + 6-Deoxy-5-ketofructose 1-phosphate <=> 2-Amino-3,7-dideoxy-D-threo-hept-6-ulosonic acid + Hydroxypyruvaldehyde phosphate (R08568, EC 2.2.1.10). Catalysed by fructose-bisphosphate aldolase / 2-amino-3,7-dideoxy-D-threo-hept-6-ulosonate synthase: HS1genome_2052.

Name of this pathway: Phenylalanine, tyrosine and tryptophan biosynthesis - Sulfodiicoccus acidiphilus
KEGG pathway sacd00400
Class: Metabolism > Amino acid metabolism

## Modules complete in this genome
Shikimate pathway, phosphoenolpyruvate + erythrose-4P => chorismate (M00022)
Tryptophan biosynthesis, chorismate => tryptophan (M00023)
